# Acylcarnitine (7Z,10Z,13E)-docosa-7,10,13-trienoylcarnitine (SMP0124398, PW125854)

Organism: Homo sapiens
Category: Metabolite Pathway / Metabolic

## Description
(7Z,10Z,13E)-docosa-7,10,13-trienoylcarnitine is an acylcarnitine. The general role of acylcarnitines is to transport acyl-groups, organic acids and fatty acids, from the cytoplasm into the mitochondria so that they can be broken down to produce energy. As part of this process, (7Z,10Z,13E)-docosa-7,10,13-trienoic acid is first transported into the cell via the long-chain fatty acid transport protein 1 (FATP1). Once inside the cell it undergoes a reaction to form an acyl-CoA derivative called (7Z,10Z,13E)-docosa-7,10,13-trienoyl-CoA. This reaction is facilitated by the long-chain fatty-acid CoA ligase 1 protein, which adds a CoA moiety to appropriate acyl groups. Many acyl-CoA groups will then further react with other zwitterionic compounds such as carnitine (to form acylcarnitines) and amino acids (to form acyl amides). The carnitine needed to form acylcarnitines inside the cell is transported into the cell by the organic cation/carnitine transporter 2. In forming an acylcarnitine derivative, (7Z,10Z,13E)-docosa-7,10,13-trienoyl-CoA reacts with L-carnitine to form (7Z,10Z,13E)-docosa-7,10,13-trienoylcarnitine. This reaction is catalyzed by carnitine O-palmitoyltransferase. This enzyme resides in the mitochondrial outer membrane. While this reaction takes place, the (7Z,10Z,13E)-docosa-7,10,13-trienoylcarnitine is moved into the mitochondrial intermembrane space. Following the reaction, the newly synthesized acylcarnitine is transported into the mitochondrial matrix by a mitochondrial carnitine/acylcarnitine carrier protein found in the mitochondrial inner membrane. Once in the matrix, (7Z,10Z,13E)-docosa-7,10,13-trienoylcarnitine can react with the carnitine O-palmitoyltransferase 2 enzyme found in the mitochondrial inner membrane to once again form (7Z,10Z,13E)-docosa-7,10,13-trienoyl-CoA and L-carnitine. (7Z,10Z,13E)-docosa-7,10,13-trienoyl-CoA then enters into the mitochondrial beta-oxidation pathway to form aceytl-CoA. Acetyl-CoA can go on to enter the TCA cycle, or it can react with L-carnitine to form L-acetylcarnitine in a reaction catalyzed by Carnitine O-acetyltransferase. This reaction can occur in both directions, and L-acetylcarnitine and CoA can react to form acetyl-CoA and L-carnitine in certain circumstances. Finally, acetyl-CoA in the cytosol can be catalyzed by acetyl-CoA carboxylase 1 to form malonyl-CoA, which inhibits the action of carnitine O-palmitoyltransferase 1, thereby preventing (7Z,10Z,13E)-docosa-7,10,13-trienoylcarnitine from forming and thereby preventing it from being transported into the mitochondria.

## Reactions among these elements
1. Malonyl-CoA => Acetyl-CoA + Carbon dioxide; catalysed by Malonyl-CoA decarboxylase, mitochondrial (MLYCD)
2. Acetyl-CoA + L-Carnitine <=> L-Acetylcarnitine + Coenzyme A; catalysed by Carnitine O-acetyltransferase (CRAT)
3. L-Acetylcarnitine + L-Carnitine => Acetyl-CoA + Coenzyme A; catalysed by Carnitine O-acetyltransferase (CRAT)
4. Acetyl-CoA => Malonyl-CoA; catalysed by Acetyl-CoA carboxylase 1 (ACACA)

## Proteins
Carnitine O-palmitoyltransferase 1, liver isoform (CPT1A, P50416); Long-chain fatty acid transport protein 1 (SLC27A1, Q6PCB7); Mitochondrial carnitine/acylcarnitine carrier protein (SLC25A20, O43772); Long-chain-fatty-acid--CoA ligase 1 (ACSL1, P33121); Acetyl-CoA carboxylase 1 (ACACA, Q13085); Malonyl-CoA decarboxylase, mitochondrial (MLYCD, O95822); Carnitine O-palmitoyltransferase 2, mitochondrial (CPT2, P23786); Carnitine O-acetyltransferase (CRAT, P43155); Transporter

## Genes in the diagram
SLC22A5

## Compounds and other labels in the diagram
Acetyl-CoA; Adenosine monophosphate; Adenosine triphosphate; Biotin; Carbon dioxide; Coenzyme A; Fatty Acids; L-Acetylcarnitine; L-Carnitine; Magnesium; Malonyl-CoA; Manganese; Pyrophosphate

## References
PMID 1607358, PMID 8584017, PMID 14702039, PMID 12189492, PMID 7892212